EMBL GEMs Desulfohalobium retbaense DSM 5692: Transport, Outer Membrane Porin
Organism: Desulfohalobium retbaense DSM 5692
58 reactions and 2 genes.
The model file names no subsystems; reactions are grouped by the subsystem or pathway that their identifiers have in BiGG, VMH, KEGG or MetaCyc, so a group may be only a fragment of its pathway.

reaction | equation | compartment | EC | gene rule | PMID
ACtex: Acetate transport via diffusion (extracellular to periplasm) | Acetate [extracellular space] ⇌ Acetate [periplasm] | several | - | WP_015751595.1 or WP_015751710.1 | -
ALAALAtex: D-alanyl-D-alanine (DalaDala) transport via diffusion (extracellular to periplasm) | D-Alanyl-D-alanine [extracellular space] ⇌ D-Alanyl-D-alanine [periplasm] | several | - | - | -
ANHGMtex: GlcNAc-anhMurNAc transport via diffusion (extracellular to periplasm) | N-Acetyl-D-glucosamine(anhydrous)N-Acetylmuramic acid [extracellular space] ⇌ N-Acetyl-D-glucosamine(anhydrous)N-Acetylmuramic acid [periplasm] | several | - | - | -
ARGtex: L-arginine transport via diffusion (extracellular to periplasm) | L-Arginine [extracellular space] ⇌ L-Arginine [periplasm] | several | - | - | -
BUTtex: Butyrate transport via diffusion (extracellular to periplasm) | Butyrate (n-C4:0) [extracellular space] ⇌ Butyrate (n-C4:0) [periplasm] | several | - | WP_015751595.1 or WP_015751710.1 | -
CA2tex: Calcium (Ca+2) transport via diffusion (extracellular to periplasm) | Calcium [extracellular space] ⇌ Calcium [periplasm] | several | 3.6.3.8 | WP_015751595.1 or WP_015751710.1 | -
CD2tex: Cadmium (Cd+2) transport via diffusion (extracellular to periplasm) | Cadmium [extracellular space] ⇌ Cadmium [periplasm] | several | - | WP_015751595.1 or WP_015751710.1 | -
CHLtex: Choline transport via diffusion (extracellular to periplasm) | Choline [extracellular space] ⇌ Choline [periplasm] | several | - | - | -
CHTBStex: Chitobiose transport via diffusion (extracellular to periplasm) | N,N'-diacetylchitobiose [extracellular space] ⇌ N,N'-diacetylchitobiose [periplasm] | several | - | - | -
CLtex: Chloride (Cl-1) transport via diffusion (extracellular to periplasm) | Chloride [extracellular space] ⇌ Chloride [periplasm] | several | - | WP_015751595.1 or WP_015751710.1 | -
CO2tex: CO2 transport via diffusion (extracellular to periplasm) | CO2 [extracellular space] ⇌ CO2 [periplasm] | several | - | WP_015751595.1 or WP_015751710.1 | -
COBALT2tex: Cobalt (Co+2) transport via diffusion (extracellular to periplasm) | Co2+ [extracellular space] ⇌ Co2+ [periplasm] | several | - | WP_015751595.1 or WP_015751710.1 | -
CU2tex: Copper (Cu+2) transport via diffusion (extracellular to periplasm) | Cu2+ [extracellular space] ⇌ Cu2+ [periplasm] | several | - | WP_015751595.1 or WP_015751710.1 | -
CUtex: Copper (Cu+1) transport via diffusion (extracellular to periplasm) | Cu+ [extracellular space] ⇌ Cu+ [periplasm] | several | - | WP_015751595.1 or WP_015751710.1 | -
DALAtex: D-Alanine transport via diffusion (extracellular to periplasm) | D-Alanine [extracellular space] ⇌ D-Alanine [periplasm] | several | - | - | -
DCAtex: Decanoate transport via diffusion (extracellular to periplasm) | Decanoate (n-C10:0) [extracellular space] ⇌ Decanoate (n-C10:0) [periplasm] | several | - | - | -
ETOHtex: Ethanol transport via diffusion (extracellular to periplasm) | Ethanol [extracellular space] ⇌ Ethanol [periplasm] | several | - | WP_015751595.1 or WP_015751710.1 | -
FE2tex: Iron (II) transport via diffusion (extracellular to periplasm) | Fe2+ [extracellular space] ⇌ Fe2+ [periplasm] | several | - | WP_015751595.1 or WP_015751710.1 | -
FE3tex: Iron (III) transport via diffusion (extracellular to periplasm) | Fe3+ [extracellular space] ⇌ Fe3+ [periplasm] | several | - | WP_015751595.1 or WP_015751710.1 | -
FORtex: Formate transport via diffusion (extracellular to periplasm) | Formate [extracellular space] ⇌ Formate [periplasm] | several | - | WP_015751595.1 or WP_015751710.1 | -
G3PEtex: Glycero-3-phosphoethanolamine transport via diffusion (extracellular to periplasm) | Sn-Glycero-3-phosphoethanolamine [extracellular space] ⇌ Sn-Glycero-3-phosphoethanolamine [periplasm] | several | - | - | -
GALURtex: D-galacturonate transport via diffusion (extracellular to periplasm) | D-Galacturonate [extracellular space] ⇌ D-Galacturonate [periplasm] | several | - | WP_015751595.1 or WP_015751710.1 | -
GLCNtex: D-gluconate transport via diffusion (extracellular to periplasm) | D-Gluconate [extracellular space] ⇌ D-Gluconate [periplasm] | several | - | - | -
GLCtex: Glucose transport via diffusion (extracellular to periplasm) | D-Glucose [extracellular space] ⇌ D-Glucose [periplasm] | several | - | - | -
GLCURtex: D-glucuronat transport via diffusion (extracellular to periplasm) | D-Glucuronate [extracellular space] ⇌ D-Glucuronate [periplasm] | several | - | WP_015751595.1 or WP_015751710.1 | -
GLNtex: L-glutamine transport via diffusion (extracellular to periplasm) | L-Glutamine [extracellular space] ⇌ L-Glutamine [periplasm] | several | - | - | -
GLYBtex: Glycine betaine transport via diffusion (extracellular to periplasm) | Glycine betaine [extracellular space] ⇌ Glycine betaine [periplasm] | several | - | - | -
GLYCtex: Glycerol transport via diffusion (extracellular to periplasm) | Glycerol [extracellular space] ⇌ Glycerol [periplasm] | several | - | WP_015751595.1 or WP_015751710.1 | -
H2Otex: H2O transport via diffusion (extracellular to periplasm) | H2O [extracellular space] ⇌ H2O [periplasm] | several | - | WP_015751595.1 or WP_015751710.1 (can also be spontaneous) | -
H2tex: Hydrogen transport via diffusion (extracellular to periplasm) | H2 [extracellular space] ⇌ H2 [periplasm] | several | - | WP_015751595.1 or WP_015751710.1 | -
HCINNMtex: 3-hydroxycinnamic acid transport via diffusion (extracellular to periplasm) | 3-hydroxycinnamic acid [extracellular space] ⇌ 3-hydroxycinnamic acid [periplasm] | several | - | - | -
HIStex: L-histidine transport via diffusion (extracellular to periplasm) | L-Histidine [extracellular space] ⇌ L-Histidine [periplasm] | several | - | - | -
HPPPNtex: 3-(3-hydroxyphenyl)propionate transport via diffusion (extracellular to periplasm) | 3-(3-hydroxy-phenyl)propionate [extracellular space] ⇌ 3-(3-hydroxy-phenyl)propionate [periplasm] | several | - | - | -
Htex: Proton transport via diffusion (extracellular to periplasm) | H+ [extracellular space] ⇌ H+ [periplasm] | several | - | WP_015751595.1 or WP_015751710.1 | -
HYXNtex: Hypoxanthine transport via diffusion (extracellular to periplasm) | Hypoxanthine [extracellular space] ⇌ Hypoxanthine [periplasm] | several | - | WP_015751595.1 or WP_015751710.1 | -
ILEtex: L-isoleucine transport via diffusion (extracellular to periplasm) | L-Isoleucine [extracellular space] ⇌ L-Isoleucine [periplasm] | several | - | WP_015751595.1 or WP_015751710.1 | -
Ktex: Potassium transport via diffusion (extracellular to periplasm) | Potassium [extracellular space] ⇌ Potassium [periplasm] | several | - | WP_015751595.1 or WP_015751710.1 | -
LEUtex: L-leucine transport via diffusion (extracellular to periplasm) | L-Leucine [extracellular space] ⇌ L-Leucine [periplasm] | several | - | WP_015751595.1 or WP_015751710.1 | -
LYStex: L-lysine transport via diffusion (extracellular to periplasm) | L-Lysine [extracellular space] ⇌ L-Lysine [periplasm] | several | - | WP_015751595.1 or WP_015751710.1 | -
MEOHtex: Methanol transport via diffusion (extracellular to periplasm) | Methanol [extracellular space] ⇌ Methanol [periplasm] | several | - | WP_015751595.1 or WP_015751710.1 | -
MG2tex: Magnesium (Mg+2) transport via diffusion (extracellular to periplasm) | Magnesium [extracellular space] ⇌ Magnesium [periplasm] | several | - | WP_015751595.1 or WP_015751710.1 | -
MNtex: Manganese (Mn+2) transport via diffusion (extracellular to periplasm) | Mn2+ [extracellular space] ⇌ Mn2+ [periplasm] | several | - | WP_015751595.1 or WP_015751710.1 | -
MOBDtex: Molybdate transport via diffusion (extracellular to periplasm) | Molybdate [extracellular space] ⇌ Molybdate [periplasm] | several | - | WP_015751595.1 or WP_015751710.1 | -
NAtex: Sodium transport via diffusion (extracellular to periplasm) | Sodium [extracellular space] ⇌ Sodium [periplasm] | several | - | WP_015751595.1 or WP_015751710.1 | -
NH4tex: Ammonia transport via diffusion (extracellular to periplasm) | Ammonium [extracellular space] ⇌ Ammonium [periplasm] | several | - | WP_015751595.1 or WP_015751710.1 (can also be spontaneous) | -
NI2tex: Nickel transport via diffusion (extracellular to periplasm) | Nickel [extracellular space] ⇌ Nickel [periplasm] | several | - | WP_015751595.1 or WP_015751710.1 | -
NO2tex: Nitrite transport via diffusion (extracellular to periplasm) | Nitrite [extracellular space] ⇌ Nitrite [periplasm] | several | - | WP_015751595.1 or WP_015751710.1 | -
NO3tex: Nitrate transport via diffusion (extracellular to periplasm) | Nitrate [extracellular space] ⇌ Nitrate [periplasm] | several | - | WP_015751595.1 or WP_015751710.1 | -
OCTAtex: Octanoate transport via diffusion (extracellular to periplasm) | Octanoate (n-C8:0) [extracellular space] ⇌ Octanoate (n-C8:0) [periplasm] | several | - | - | -
PItex: Phosphate transport via diffusion (extracellular to periplasm) | Phosphate [extracellular space] ⇌ Phosphate [periplasm] | several | - | WP_015751595.1 or WP_015751710.1 | -
PNTOtex: Pantothenate transport via diffusion (extracellular to periplasm) | (R)-Pantothenate [extracellular space] ⇌ (R)-Pantothenate [periplasm] | several | - | - | -
PPAtex: Propionate transport via diffusion | Propionate (n-C3:0) [extracellular space] ⇌ Propionate (n-C3:0) [periplasm] | several | - | WP_015751595.1 or WP_015751710.1 | -
PROtex: L-proline transport via diffusion (extracellular to periplasm) | L-Proline [extracellular space] ⇌ L-Proline [periplasm] | several | - | - | -
PYRtex: Pyruvate transport via diffusion (extracellular to periplasm) | Pyruvate [extracellular space] ⇌ Pyruvate [periplasm] | several | - | WP_015751595.1 or WP_015751710.1 | -
SO4tex: Sulfate transport via diffusion (extracellular to periplasm) | Sulfate [extracellular space] ⇌ Sulfate [periplasm] | several | - | WP_015751595.1 or WP_015751710.1 | -
TSULtex: Thiosulfate transport via diffusion (extracellular to periplasm) | Thiosulfate [extracellular space] ⇌ Thiosulfate [periplasm] | several | - | WP_015751595.1 or WP_015751710.1 | -
VALtex: L-valine transport via diffusion (extracellular to periplasm) | L-Valine [extracellular space] ⇌ L-Valine [periplasm] | several | - | WP_015751595.1 or WP_015751710.1 | -
Zn2tex: Zinc (Zn+2) transport via diffusion (extracellular to periplasm) | Zinc [extracellular space] ⇌ Zinc [periplasm] | several | - | WP_015751595.1 or WP_015751710.1 | -